LPS core biosynthesis in Micromonospora humi

Class: Bacterial outer membrane biogenesis. Proteins placed by automatic annotation (unreviewed entries).

Member: D-glycero-beta-D-manno-heptose 1-phosphate adenylyltransferase (EC 2.7.7.70). Genes: GA0070213_106143 (A0A1C5IKY6)
  D-glycero-beta-D-manno-heptose 1-phosphate + ATP + H(+) = ADP-D-glycero-beta-D-manno-heptose + diphosphate [RHEA:27465]
Other members. Genes: GA0070213_111190 (A0A1C5JJK2)
